Organism: Rattus norvegicus (translated from human by orthology)
Evidence: text mining, prediction, high-throughput screens or automatic expansion of pathway diagrams; not curated as such by hand

Text-mined or predicted regulation:
1. Transcription factors without a cited paper, each regulates transcription of [this gene product]: A0A8I5ZMQ8, Egr1, Fos, Foxa1, Gata3, Hnf4a, Prdm14, Tfap2c [PAZAR, DoRothEA confidence D]

Target: Acsm1
Identifier: A0A0G2K125